# Amino acid metabolism > glutamate group amino acid biosynthesis > glutamate-derived amino acids > gamma-aminobutyrate (GABA) > GABA transporter (GAT)

Organism: Oryza sativa Japonica Group
Source: MapMan bin assignment (MapMan store resource 541)

Genes assigned to this bin (4):
LOC4339758, LOC4348621, LOC4324757, LOC4326627

Identifier: 4.1.1.3.2
Parent bin: Amino acid metabolism > glutamate group amino acid biosynthesis > glutamate-derived amino acids > gamma-aminobutyrate (GABA)
